EMBL GEMs Sphingobium japonicum UT26S: Tyrosine metabolism
Organism: Sphingobium japonicum UT26S
7 reactions and 8 genes.
The model file names no subsystems; reactions are grouped by the subsystem or pathway that their identifiers have in BiGG, VMH, KEGG or MetaCyc, so a group may be only a fragment of its pathway.

- 3-(4-Hydroxyphenyl)pyruvate + O2 -> CO2 + Homogentisate in the cytosol. 4 Hydroxyphenylpyruvateoxygen oxidoreductase (EC 1.13.11.27), encoded by hppD.
- O2 + Homogentisate -> H+ + 4 Maleylacetoacetate in the cytosol. Homogentisateoxygen 1 2 oxidoreductase  decyclizing (EC 1.13.11.5), encoded by WP_041386802.1.
- 4 Maleylacetoacetate -> 4 Fumarylacetoacetate in the cytosol. Maleylacetoacetate isomerase (EC 5.2.1.2), encoded by maiA.
- H2O + 4 Fumarylacetoacetate -> Acetoacetate + Fumarate + H+ in the cytosol. Fumarylacetoacetase (EC 3.7.1.2), encoded by fahA.
- 5-Carboxymethyl-2-hydroxymuconate -> 5-Carboxy-2-oxohept-3-enedioate in the cytosol. 5 carboxymethyl 2 hydroxymuconate delta isomerase (EC 5.3.3.10), no gene assigned.
- 2-Hydroxyhepta-2-4-dienedioate <-> 2-Oxohept-3-ene-1,7-dioate in the cytosol. 2-hydroxyhepta-2,4-diene-1,7-dioate isomerase, encoded by WP_013039742.1 or SJA_RS18460 or SJA_RS18755.
- H2O + 2-Oxohept-3-ene-1,7-dioate -> 2,4-Dihydroxyhept-2-enedioate in the cytosol. 2-oxo-hept-3-ene-1,7-dioate hydratase (EC 4.2.1.-), encoded by SJA_RS05575.

Genes: hppD, fahA, WP_041386802.1, WP_013039742.1, SJA_RS18460, SJA_RS18755, maiA, SJA_RS05575